miR-485-5p (seed GAGGCUG)
Rattus norvegicus, TargetScanHuman 8.0

Members: rno-miR-485-5p AGAGGCUGGCCGUGAUGAAUUC

Method: default predictions from seed matches in 3' UTRs; a lower score predicts stronger repression; sites lie in this species' sequence aligned to the human 3' UTR, and genes are matched by the human symbol

Cumulative weighted context++ score -0.4 or lower (30):
- AC007375.1
- Atg9b (autophagy related 9B)
- Atoh8 (atonal bHLH transcription factor 8)
- Baz2a (bromodomain adjacent to zinc finger domain, 2A)
- C17orf78
- C1orf85
- Calcoco1 (calcium binding and coiled coil domain 1)
- Clcn6 (Cl-/H+ antiporter 6)
- Dag1 (dystroglycan 1)
- Dlk2 (delta like non-canonical Notch ligand 2)
- Dnajc5g (DnaJ heat shock protein family (Hsp40) member C5 gamma)
- Drgx (dorsal root ganglia homeobox)
- Efcc1 (EF-hand and coiled-coil domain containing 1)
- Fam181b (family with sequence similarity 181, member B)
- Fam53c (family with sequence similarity 53, member C)
- Fsd1 (fibronectin type III and SPRY domain containing 1)
- Gpa33 (glycoprotein A33)
- Lpp (LIM domain containing preferred translocation partner in lipoma)
- Max (MYC associated transcriptional regulator X)
- Naaladl1 (N-acetylated alpha-linked acidic dipeptidase-like 1)
- Nf2 (NF2, moesin-ezrin-radixin like (MERLIN) tumor suppressor)
- Phb2 (prohibitin 2)
- Rasgrp2 (RAS guanyl releasing protein 2)
- Rho (rhodopsin)
- Sertad3 (SERTA domain containing 3)
- Slc38a12 (solute carrier family 38 member 12)
- St8sia2 (ST8 alpha-N-acetyl-neuraminide alpha-2,8-sialyltransferase 2)
- Szt2 (SZT2 subunit of KICSTOR complex)
- Vps26a (VPS26 retromer complex component A)
- ZNF202

Score from -0.4 to -0.2 (77):
Sema4g Tpd52l2 Fam193b Dpysl3 Rab8b Oxsr1 Tub Vwa1 Dand5 Mbd6 Tfr2 Trim3 Zswim6 Camk2n2 Pomgnt1 Dbnl Slc39a14 Bend6 C2orf91 Rasl10a Mrs2 Ctdnep1 Nab2 Mmp14 Fam222b
Sema4d Znf740 Chd9 Pfn2 Abhd2 Fbxl17 Kiaa1549 Efna1 Tp53inp2 Rapgefl1 Dnm1 Agpat4 Cops7b Frmpd3 Cdkl1 CTD-2207O23.12 Pou6f1 Etnk2 Onecut2 Tor1b Eps8l1 Pdk3 Cdkn1a Msi2 Kif18b
Lamtor1 Lysmd1 KIAA1549L DKFZP761J1410 Pak1 Zbtb39 Sox5 Arhgef39 Cbln3 Snx21 Upf2 Onecut1 Rbpms Tmub2 Bcas3 Cdx1 Mpz Pax3 Tmem151b Evx2 Arhgef15 Scube3 Arl2bp Hpcal4 Phactr4
Gpr3 Nkain4

Score weaker than -0.2, or not scored (151):
Abca9, Actr1a, Adamtsl3, Adcyap1r1, Amer1, Ankrd52, Atrnl1, Atxn1l, Atxn7l3, Atxn7l3b, Bnc2, C16orf70, C9orf114, Cadm2, Carhsp1, Ccar2, Ccbe1, Ccdc59, Cdk8, Celf1, Celsr2, Cep85, Ciita, Clcn5, Clic5,
Cmtm4, Creb1, Crhr2, Cul3, Dchs1, Ddn, Ddx52, Dmtn, Dvl3, E2f2, Elovl6, Emc10, Etnk1, Faf2, Fam199x, Fkbp4, Gabrb3, Gabrq, Gdf11, GDF5OS, Glis3, Grin1, Grk5, Haus5, Hoxb6,
Htra2, Igf2bp2, Igfbp5, Il18bp, Ino80, Itpkc, Jmjd1c, Jund, Kcnj11, Kdsr, KIAA0087, KIAA1432, KIAA1644, Klhdc10, Lrp4, Lrrc7, Lzts3, Mdga1, Med19, Mef2d, Mfrp, Mga, Mgst3, Mier2, Mllt3,
Nelfe, Nin, Nova1, Nrg2, Nsun5, Ntmt1, Ogfod2, Osbp, Otud7a, Pak4, Palm2akap2, Pank3, Parp16, Pax5, Pde3a, Pde7a, Pea15, Peg10, Phf21a, Plcd3, Plec, Plekhm3, Plxnc1, Ppargc1a, Ppfia4,
Prmt7, Prpf38b, Pten, Rara, Rc3h1, Rgp1, Rora, Secisbp2, Senp1, Sf1, Sgsm2, Sh3pxd2a, Shisa9, Slc16a2, Slc23a2, Slc25a25, Slc41a1, Slc66a1, Smg1, Sox12, Srrd, Stk10, Strbp, Stx5, Surf2,
Syn1, Syt11, Syt2, Taf1d, Taok1, Tex261, Thra, Thtpa, Tmed8, Tmem120b, Tmem151a, Tnpo2, Trim66, Tspan31, Ttc28, Ube2i, Usp47, Wdtc1, Wls, Wnk3, Ythdc1, Ywhag, Zdhhc5, Zdhhc8, Zfp512b,
Zfp91
